CTP biosynthesis via de novo pathway in Vandammella animalimorsus

Class: Pyrimidine metabolism. Proteins placed by automatic annotation (unreviewed entries).

Sub-pathway: UDP from UMP (UMPK route)
Step 1 of 1: UMP kinase (EC 2.7.4.22). Genes: pyrH (CK625_06965, A0A2A2AI97)
  UMP + ATP = UDP + ADP [RHEA:24400]

Sub-pathway: CTP from UDP
Step 2 of 2: CTP synthase (glutamine hydrolyzing) (EC 6.3.4.2). Genes: pyrG (CK625_06620, A0A2A2AFE5)
  UTP + L-glutamine + ATP + H2O = CTP + L-glutamate + ADP + phosphate + 2 H(+) [RHEA:26426]
  L-glutamine + H2O = L-glutamate + NH4(+) [RHEA:15889]
  UTP + NH4(+) + ATP = CTP + ADP + phosphate + 2 H(+) [RHEA:16597]
